Pathway: Meiosis - yeast - Schizosaccharomyces osmophilus (fission yeast)
KEGG pathway som04113
Organism: Schizosaccharomyces osmophilus (fission yeast) (Eukaryotes > Fungi > Ascomycetes > Schizosaccharomycetes)
Derived from the reference map by orthology, which does not show that the pathway is active here.
Only part of this genome's gene assignments is listed here.
Class: Cellular Processes > Cell growth and death

## Interactions and regulation (reference wiring, genes placed by orthology)
* Key: -> activation, -| inhibition, => induced expression, =| repressed expression, --- binding, -+- dissociation, ..> indirect effect, -/- lost interaction, ... state change.
* D-Glucose is linked to the complex of git3 + gpa2 (relation type not given)
* the complex of git3 + gpa2 -> cyr1
* ras1 -> cyr1
* rad1 --- rad17
* cds1 -> plo1 (phosphorylation)
* plo1 -| rec8 (phosphorylation)
* plo1 -> clp1 (indirect effect)
* clp1 -> cdc2 (indirect effect)
* the complex of mad2 + mad1 -| the complex of cut4 group (cut4, apc2, nuc2, cut20, apc5, cut9, cut23, apc10, apc11) + slp1
* cdc2 -> cdc10 (phosphorylation)
* wee1 -| cdc2 (phosphorylation)
* cut1 -| the complex of psm3 + psm1 + rec8 + psc3; clp1
* cut1 -| the complex of psm3 + psm1 + rec8 + psc3
* pka1 -| cek1/ppk18 (phosphorylation)
* cdc2 -> cdc18 (phosphorylation)
* cdc18 --- orc1 group (orc1, orc2, orc3, orc4, orc5, orc6)
* orc1 group --- mcm5 group (mcm5, mcm7, mcm4, mcm2, mcm3, mcm6)
* the complex of par2/par1 + paa1/ppa2/ppa1 -> rec8 (indirect effect)
* cdc45 --- mcm5 group
* the complex of spo4/hsk1 + dfp1 -> mcm5 group (phosphorylation)

## Genes
* cyr1 (SOMG_01210): adenylate cyclase [K01768; EC 4.6.1.1]
* bub1 (SOMG_04494): checkpoint serine/threonine-protein kinase [K02178; EC 2.7.11.1]
* mcm5 (SOMG_02342): DNA replication licensing factor MCM5 [K02209; EC 5.6.2.3]
* mcm7 (SOMG_00618): MCM complex subunit Mcm7 [K02210; EC 5.6.2.3]
* mcm4 (SOMG_04421): DNA replication licensing factor MCM4 [K02212; EC 5.6.2.3]
* cdc18 (SOMG_02221): cell division control protein 6 [K02213]
* spo4 (SOMG_00566): cell division control protein 7 [K02214; EC 2.7.11.1]
* hsk1 (SOMG_01020): cell division control protein 7 [K02214; EC 2.7.11.1]
* chk1 (SOMG_03044): serine/threonine-protein kinase CHEK1 [K02216; EC 2.7.11.1]
* dfp1 (SOMG_04527): regulatory subunit for Cdc7p protein kinase [K02309]
* cut1 (SOMG_04321): separase [K02365; EC 3.4.22.49]
* mad2 (SOMG_00977): mitotic spindle assembly checkpoint protein MAD2 [K02537]
* mcm2 (SOMG_01336): DNA replication licensing factor MCM2 [K02540; EC 5.6.2.3]
* mcm3 (SOMG_04211): DNA replication licensing factor MCM3 [K02541; EC 5.6.2.3]
* mcm6 (SOMG_00550): DNA replication licensing factor MCM6 [K02542; EC 5.6.2.3]
* orc1 (SOMG_02586): origin recognition complex subunit 1 [K02603]
* orc2 (SOMG_04996): origin recognition complex subunit 2 [K02604]
* orc3 (SOMG_03245): origin recognition complex subunit 3 [K02605]
* orc4 (SOMG_01606): origin recognition complex subunit 4 [K02606]
* orc5 (SOMG_01442): origin recognition complex subunit Orc5 [K02607]
* orc6 (SOMG_01128): origin recognition complex subunit 6 [K02608]
* rad1 (SOMG_03492): cell cycle checkpoint protein [K02830; EC 3.1.11.2]
* cds1 (SOMG_04357): ser/thr/tyr protein kinase RAD53 [K02831; EC 2.7.11.-]
* wee1 (SOMG_04349): mitosis inhibitor protein kinase SWE1 [K03114; EC 2.7.11.1]
* cut4 (SOMG_05053): anaphase-promoting complex subunit 1 [K03348]
* apc2 (SOMG_01618): anaphase-promoting complex subunit 2 [K03349]
* nuc2 (SOMG_03725): anaphase-promoting complex TPR lobe subcomplex subunit Apc3 [K03350]
* cut20 (SOMG_04658): anaphase-promoting complex subunit 4 [K03351]
* apc5 (SOMG_00739): anaphase-promoting complex subunit 5 [K03352]
* cut9 (SOMG_01906): anaphase-promoting complex, TPR lobe subcomplex subunit Cut9/Apc6 [K03353]
* cut23 (SOMG_01905): anaphase-promoting complex subunit 8 [K03355]
* apc10 (SOMG_01631): anaphase-promoting complex subunit 10 [K03357]
* apc11 (SOMG_05110): anaphase-promoting complex subunit 11 [K03358]
* slp1 (SOMG_01762): cell division cycle 20, cofactor of APC complex [K03363]
* paa1 (SOMG_02395): serine/threonine protein phosphatase PP2A scaffold subunit Paa1 [K03456]
* pka1 (SOMG_05052): cAMP-dependent protein kinase catalytic subunit Pka1 [K04345; EC 2.7.11.11]
* ppa2 (SOMG_01494): serine/threonine protein phosphatase PP2A catalytic subunit Ppa2 [K04382; EC 3.1.3.16]
* ppa1 (SOMG_03655): serine/threonine protein phosphatase PP2A catalytic subunit Ppa1 [K04382; EC 3.1.3.16]
* cdc2 (SOMG_00900): cyclin-dependent protein kinase Cdk1/Cdc2 [K04563; EC 2.7.11.22]
* gpa2 (SOMG_03699): guanine nucleotide-binding protein G(i) subunit alpha [K04630]
* dis2 (SOMG_01032): serine/threonine protein phosphatase PP1 catalytic subunit Dis2 [K06269; EC 3.1.3.16]
* pzh1 (SOMG_01980): serine/threonine protein phosphatase Pzh1 [K06269; EC 3.1.3.16]
* sds21 (SOMG_04315): serine/threonine protein phosphatase PP1 catalytic subunit Sds21 [K06269; EC 3.1.3.16]
* cdc45 (SOMG_03866): cell division control protein 45 [K06628]
* psm1 (SOMG_05093): structural maintenance of chromosome 1 [K06636]
* clp1 (SOMG_03836): serine/threonine protein phosphatase (Cdc14-related) Clp1/Flp1 [K06639; EC 3.1.3.16, 3.1.3.48]
* cdc10 (SOMG_00705): regulatory protein SWI6 [K06648]
* plo1 (SOMG_02721): cell cycle serine/threonine-protein kinase CDC5/MSD2 [K06660; EC 2.7.11.21]
* rad17 (SOMG_04000): cell cycle checkpoint protein [K06662]
* psm3 (SOMG_01853): structural maintenance of chromosome 3 (chondroitin sulfate proteoglycan 6) [K06669]
* psc3 (SOMG_02663): cohesin complex subunit SA-1/2 [K06671]
* mad1 (SOMG_01297): mitotic spindle assembly checkpoint protein MAD1 [K06679]
* tor1 (SOMG_01073): TORC2 serine/threonine protein kinase Tor1 [K07203; EC 2.7.11.1]
* tor2 (SOMG_01455): TORC1 serine/threonine protein kinase Tor2 [K07203; EC 2.7.11.1]
* ras1 (SOMG_02653): GTPase Ras1 [K07827]
* SOMG_00030: hexose transporter Ght5 [K08139]
* ght2 (SOMG_00118): plasma membrane glucose/fructose:proton symporter Ght2 [K08139]
* SOMG_02483: plasma membrane gluconate:proton symporter Ght3 [K08139]
* ght6 (SOMG_04153): plasma membrane glucose/fructose:proton symporter Ght6 [K08139]
* ght5 (SOMG_04154): plasma membrane high-affinity glucose/fructose:proton symporter Ght5 [K08139]
* SOMG_04158: plasma membrane hexose:proton symporter [K08139]
* dmc1 (SOMG_00751): meiotic recombination protein DMC1 [K10872]
* rec12 (SOMG_00367): meiotic recombination protein SPO11 [K10878]
* par2 (SOMG_01903): serine/threonine protein phosphatase PP2A regulatory subunit B-56 Par2 [K11584]
* par1 (SOMG_04821): serine/threonine protein phosphatase PP2A regulatory subunit B-56 Par1 [K11584]
* ssp2 (SOMG_04938): carbon catabolite-derepressing protein kinase [K12761; EC 2.7.11.1]
* git3 (SOMG_04803): G protein-coupled receptor GPR1 [K12762]
* mde3 (SOMG_01247): meiosis induction protein kinase IME2/SME1 [K12765; EC 2.7.11.1]
* pit1 (SOMG_02677): meiosis induction protein kinase IME2/SME1 [K12765; EC 2.7.11.1]
* cek1 (SOMG_02972): serine/threonine-protein kinase RIM15 [K12767; EC 2.7.11.36]
* ppk18 (SOMG_04643): serine/threonine-protein kinase RIM15 [K12767; EC 2.7.11.36]
* mek1 (SOMG_03989): meiosis-specific serine/threonine-protein kinase MEK1 [K12776; EC 2.7.11.1]
* rec8 (SOMG_02587): meiotic recombination protein REC8, fungi type [K12780]
